Organism: Endozoicomonas numazuensis. Proteins placed by automatic annotation (unreviewed entries).

Member: cytochrome-c oxidase (EC 7.1.1.9). Genes: GZ78_22660 (A0A081NDV6)
  4 Fe(II)-[cytochrome c] + O2 + 8 H(+)(in) = 4 Fe(III)-[cytochrome c] + 2 H2O + 4 H(+)(out) [RHEA:11436]
Other members. Genes: GZ78_15510 (A0A081NFL3)

Pathway: oxidative phosphorylation (energy metabolism) in Endozoicomonas numazuensis.
